A KEGG organism pathway
Organism: Gorilla gorilla gorilla (western lowland gorilla) (Eukaryotes > Animals > Mammals > Primates)
Genes are placed on KEGG's reference pathway by orthology. The organism may not use every step.

[Reactions]
  Caffeine => 1,7-Dimethylxanthine. Caffeine + NADPH + Oxygen + H+ <=> 1,7-Dimethylxanthine + NADP+ + Formaldehyde + H2O (R07939, EC 1.14.14.1). Catalysed by cytochrome P450 family 1 subfamily A2: CYP1A2 (101130358).
  1-Methylxanthine => 1-Methyluric acid. 1-Methylxanthine + H2O + Oxygen <=> 1-Methyluric acid + Hydrogen peroxide (R07942, EC 1.17.3.2). Catalysed by xanthine dehydrogenase/oxidase: XDH (101138402).
  1,3,7-Trimethyluric acid => 3,6,8-Trimethylallantoin. 1,3,7-Trimethyluric acid + Oxygen + 2 H2O <=> 3,6,8-Trimethylallantoin + CO2 + Hydrogen peroxide (R07981, EC 1.7.3.3). Catalysed by urate oxidase: 101139849.
  1,7-Dimethylxanthine <=> 5-Acetylamino-6-formylamino-3-methyluracil (R07940, EC 2.3.1.5). Catalysed by arylamine N-acetyltransferase: NAT1 (101150362), NAT2 (101152545).
  1,7-Dimethylxanthine <=> 1-Methylxanthine (R07943, EC 1.14.14.1). Catalysed by cytochrome P450 family 1 subfamily A2: CYP1A2.
  1,7-Dimethylxanthine <=> 1,7-Dimethyluric acid (R07945, EC 1.14.14.1, 1.14.14.-). Catalysed by cytochrome P450 family 1 subfamily A2: CYP1A2; cytochrome P450 family 2 subfamily A6: 101146638.
  1,7-Dimethylxanthine => 1,7-Dimethyluric acid. 1,7-Dimethylxanthine + Oxygen + H2O <=> 1,7-Dimethyluric acid + Hydrogen peroxide (R07977, EC 1.17.3.2). Catalysed by xanthine dehydrogenase/oxidase: XDH.
  Theobromine => 3,7-Dimethyluric acid. Theobromine + H2O + Oxygen <=> 3,7-Dimethyluric acid + Hydrogen peroxide (R07978, EC 1.17.3.2). Catalysed by xanthine dehydrogenase/oxidase: XDH.
  7-Methylxanthine => 7-Methyluric acid. 7-Methylxanthine + Oxygen + H2O <=> 7-Methyluric acid + Hydrogen peroxide (R07979, EC 1.17.3.2). Catalysed by xanthine dehydrogenase/oxidase: XDH.

This pathway is Caffeine metabolism - Gorilla gorilla gorilla (western lowland gorilla).
KEGG pathway ggo00232
Class: Metabolism > Biosynthesis of other secondary metabolites
